# Lysine biosynthesis - Limosilactobacillus reuteri SD2112
KEGG pathway lru00300
Organism: Limosilactobacillus reuteri SD2112 (Prokaryotes > Bacteria > Bacilli > Limosilactobacillus)
The steps and any description are KEGG's general ones. This genome's genes are matched to them by orthology.
Class: Metabolism > Amino acid metabolism

## Lysine biosynthesis, acetyl-DAP pathway, aspartate => lysine (module M00525, complete in this genome)
(1) L-Aspartate => 4-Phospho-L-aspartate. ATP + L-Aspartate <=> ADP + 4-Phospho-L-aspartate (R00480, EC 2.7.2.4). Catalysed by aspartate kinase: HMPREF0538_21854.
(2) 4-Phospho-L-aspartate => L-Aspartate 4-semialdehyde. L-Aspartate 4-semialdehyde + Orthophosphate + NADP+ <=> 4-Phospho-L-aspartate + NADPH + H+ (R02291, EC 1.2.1.11). Catalysed by aspartate-semialdehyde dehydrogenase: asd (HMPREF0538_21861).
(3) L-Aspartate 4-semialdehyde => (2S,4S)-4-Hydroxy-2,3,4,5-tetrahydrodipicolinate. L-Aspartate 4-semialdehyde + Pyruvate <=> (2S,4S)-4-Hydroxy-2,3,4,5-tetrahydrodipicolinate + H2O (R10147, EC 4.3.3.7). Catalysed by 4-hydroxy-tetrahydrodipicolinate synthase: dapA (HMPREF0538_21858).
(4) (2S,4S)-4-Hydroxy-2,3,4,5-tetrahydrodipicolinate => 2,3,4,5-Tetrahydrodipicolinate. 2,3,4,5-Tetrahydrodipicolinate + NAD+ + H2O <=> (2S,4S)-4-Hydroxy-2,3,4,5-tetrahydrodipicolinate + NADH + H+ (R04198, EC 1.17.1.8). Catalysed by 4-hydroxy-tetrahydrodipicolinate reductase: dapB (HMPREF0538_21859). Alternatively: 2,3,4,5-Tetrahydrodipicolinate + NADP+ + H2O <=> (2S,4S)-4-Hydroxy-2,3,4,5-tetrahydrodipicolinate + NADPH + H+ (R04199, EC 1.17.1.8). Catalysed by 4-hydroxy-tetrahydrodipicolinate reductase: dapB.
(5) 2,3,4,5-Tetrahydrodipicolinate => N-Acetyl-L-2-amino-6-oxopimelate. 2,3,4,5-Tetrahydrodipicolinate + Acetyl-CoA + H2O <=> N-Acetyl-L-2-amino-6-oxopimelate + CoA (R04364, EC 2.3.1.89). Catalysed by tetrahydrodipicolinate N-acetyltransferase: dapD (HMPREF0538_21856).
(6) N-Acetyl-L-2-amino-6-oxopimelate => N6-Acetyl-LL-2,6-diaminoheptanedioate. N6-Acetyl-LL-2,6-diaminoheptanedioate + 2-Oxoglutarate <=> N-Acetyl-L-2-amino-6-oxopimelate + L-Glutamate (R04467, EC 2.6.1.-). Catalysed by aminotransferase: HMPREF0538_20209, HMPREF0538_21188, HMPREF0538_21860, HMPREF0538_21999.
(7) N6-Acetyl-LL-2,6-diaminoheptanedioate <=> LL-2,6-Diaminoheptanedioate. N6-Acetyl-LL-2,6-diaminoheptanedioate + H2O <=> Acetate + LL-2,6-Diaminoheptanedioate (R02733, EC 3.5.1.47). Catalysed by N-acetyldiaminopimelate deacetylase: HMPREF0538_21857.
(8) LL-2,6-Diaminoheptanedioate <=> meso-2,6-Diaminoheptanedioate (R02735, EC 5.1.1.7). Catalysed by diaminopimelate epimerase: dapF (HMPREF0538_21853).
(9) meso-2,6-Diaminoheptanedioate => L-Lysine. meso-2,6-Diaminoheptanedioate <=> L-Lysine + CO2 (R00451, EC 4.1.1.20). Catalysed by diaminopimelate decarboxylase: lysA (HMPREF0538_21855).

## Further reactions
* 2-Oxoadipate <=> L-2-Aminoadipate. L-2-Aminoadipate + 2-Oxoglutarate <=> 2-Oxoadipate + L-Glutamate (R01939, EC 2.6.1.39). Catalysed by 2-aminoadipate transaminase: HMPREF0538_21515.
* N-Succinyl-LL-2,6-diaminoheptanedioate => LL-2,6-Diaminoheptanedioate. N-Succinyl-LL-2,6-diaminoheptanedioate + H2O <=> Succinate + LL-2,6-Diaminoheptanedioate (R02734, EC 3.5.1.18). Catalysed by succinyl-diaminopimelate desuccinylase: HMPREF0538_20676, HMPREF0538_21365, HMPREF0538_21588.
* meso-2,6-Diaminoheptanedioate => UDP-N-acetylmuramoyl-L-alanyl-gamma-D-glutamyl-meso-2,6-diaminopimelate. ATP + UDP-N-acetylmuramoyl-L-alanyl-D-glutamate + meso-2,6-Diaminoheptanedioate <=> ADP + Orthophosphate + UDP-N-acetylmuramoyl-L-alanyl-gamma-D-glutamyl-meso-2,6-diaminopimelate (R02788, EC 6.3.2.13). Catalysed by UDP-N-acetylmuramoyl-L-alanyl-D-glutamate--2,6-diaminopimelate ligase: murE (HMPREF0538_21144).
* UDP-N-acetylmuramoyl-L-alanyl-gamma-D-glutamyl-meso-2,6-diaminopimelate => UDP-N-acetylmuramoyl-L-alanyl-D-glutamyl-6-carboxy-L-lysyl-D-alanyl-D-alanine. ATP + UDP-N-acetylmuramoyl-L-alanyl-gamma-D-glutamyl-meso-2,6-diaminopimelate + D-Alanyl-D-alanine <=> ADP + Orthophosphate + UDP-N-acetylmuramoyl-L-alanyl-D-glutamyl-6-carboxy-L-lysyl-D-alanyl-D-alanine (R04617, EC 6.3.2.10). Catalysed by UDP-N-acetylmuramoyl-tripeptide--D-alanyl-D-alanine ligase: murF (HMPREF0538_21424).
* L-Homoserine <=> L-Aspartate 4-semialdehyde. L-Homoserine + NAD+ <=> L-Aspartate 4-semialdehyde + NADH + H+ (R01773, EC 1.1.1.3). Catalysed by homoserine dehydrogenase: HMPREF0538_21284.
* L-Homoserine <=> L-Aspartate 4-semialdehyde. L-Homoserine + NADP+ <=> L-Aspartate 4-semialdehyde + NADPH + H+ (R01775, EC 1.1.1.3). Catalysed by homoserine dehydrogenase: HMPREF0538_21284.

## Modules complete in this genome
* Lysine biosynthesis, acetyl-DAP pathway, aspartate => lysine (M00525)
